Organism: Hyphococcus luteus. Proteins placed by automatic annotation (unreviewed entries).

Member: L-erythrulose-1-phosphate isomerase (EC 5.3.1.33). Genes: tpiA (CW354_20540, A0A2S7JYL6)
  L-erythrulose 1-phosphate = D-erythrulose 4-phosphate [RHEA:49588]

Pathway: erythritol degradation (carbohydrate metabolism) in Hyphococcus luteus.
